Organism: Coprinopsis cinerea okayama7#130. Proteins placed by automatic annotation (unreviewed entries).

Sub-pathway: lanosterol from farnesyl diphosphate
Step 1 of 3: squalene synthase (EC 2.5.1.21). Genes: CC1G_03978 (A8N8D1)
  2 (2E,6E)-farnesyl diphosphate + NADH + H(+) = squalene + 2 diphosphate + NAD(+) [RHEA:32299]
  2 (2E,6E)-farnesyl diphosphate + NADPH + H(+) = squalene + 2 diphosphate + NADP(+) [RHEA:32295]
Step 2 of 3: squalene monooxygenase (EC 1.14.14.17). Genes: CC1G_03987 (A8N8E0), CC1G_03119 (A8PF05)
  squalene + reduced [NADPH--hemoprotein reductase] + O2 = (S)-2,3-epoxysqualene + oxidized [NADPH--hemoprotein reductase] + H2O + H(+) [RHEA:25282]

Pathway: lanosterol biosynthesis (terpene metabolism) in Coprinopsis cinerea okayama7#130.
